Pathway: Phosphonate and phosphinate metabolism - Labrenzia sp. THAF35
KEGG pathway labt00440
Organism: Labrenzia sp. THAF35 (Prokaryotes > Bacteria > Alphaproteobacteria > Labrenzia)
Projected from a reference pathway through KEGG orthologs, so not all of it need apply to this organism.
Class: Metabolism > Metabolism of other amino acids

## Reactions
Phosphonoacetaldehyde => Acetaldehyde. Phosphonoacetaldehyde + H2O <=> Acetaldehyde + Orthophosphate (R00747, EC 3.11.1.1). Catalysed by phosphonoacetaldehyde hydrolase: phnX (FIU93_18155).
Methylphosphonate => alpha-D-Ribose 1-methylphosphonate 5-triphosphate. ATP + Methylphosphonate <=> alpha-D-Ribose 1-methylphosphonate 5-triphosphate + Adenine (R10185, EC 2.7.8.37). Catalysed by alpha-D-ribose 1-methylphosphonate 5-triphosphate synthase subunit PhnL: phnL (FIU93_07395); alpha-D-ribose 1-methylphosphonate 5-triphosphate synthase subunit PhnI: phnI (FIU93_07415); alpha-D-ribose 1-methylphosphonate 5-triphosphate synthase subunit PhnH: phnH (FIU93_07420); alpha-D-ribose 1-methylphosphonate 5-triphosphate synthase subunit PhnG: phnG (FIU93_07425).
alpha-D-Ribose 1-methylphosphonate 5-triphosphate => alpha-D-Ribose 1-methylphosphonate 5-phosphate. alpha-D-Ribose 1-methylphosphonate 5-triphosphate + H2O <=> alpha-D-Ribose 1-methylphosphonate 5-phosphate + Diphosphate (R10186, EC 3.6.1.63). Catalysed by alpha-D-ribose 1-methylphosphonate 5-triphosphate diphosphatase: phnM1 (FIU93_07385), phnM2 (FIU93_17840).
alpha-D-Ribose 1-methylphosphonate 5-phosphate => Methane + alpha-D-Ribose 1,2-cyclic phosphate 5-phosphate. alpha-D-Ribose 1-methylphosphonate 5-phosphate + S-Adenosyl-L-methionine + Reduced acceptor <=> alpha-D-Ribose 1,2-cyclic phosphate 5-phosphate + Methane + L-Methionine + 5'-Deoxyadenosine + Acceptor (R10204, EC 4.7.1.1). Catalysed by alpha-D-ribose 1-methylphosphonate 5-phosphate C-P lyase: phnJ (FIU93_07405).
alpha-D-Ribose 1,2-cyclic phosphate 5-phosphate => D-Ribose 1,5-bisphosphate. alpha-D-Ribose 1,2-cyclic phosphate 5-phosphate + H2O <=> D-Ribose 1,5-bisphosphate (R10205, EC 3.1.4.55). Catalysed by phosphoribosyl 1,2-cyclic phosphate phosphodiesterase: FIU93_20235.
N-Monomethyl-2-aminoethylphosphonate => Phosphonoacetaldehyde. N-Monomethyl-2-aminoethylphosphonate + Oxygen + H2O <=> Phosphonoacetaldehyde + Methylamine + Hydrogen peroxide (R13384, EC 1.5.3.27). Catalysed by 2-(methylaminoethyl)phosphonate oxidase: FIU93_18160.
2-Aminoethylphosphonate => Phosphonoacetaldehyde. 2-Aminoethylphosphonate + Oxygen + H2O <=> Phosphonoacetaldehyde + Ammonia + Hydrogen peroxide (R13389, EC 1.5.3.27). Catalysed by 2-(methylaminoethyl)phosphonate oxidase: FIU93_18160.
